1-deoxy-D-xylulose 5-phosphate biosynthesis in Mycobacterium hiberniae

Class: Metabolic intermediate biosynthesis. Proteins placed by automatic annotation (unreviewed entries).

Sub-pathway: 1-deoxy-D-xylulose 5-phosphate from D-glyceraldehyde 3-phosphate and pyruvate
Step 1 of 1: 1-deoxy-D-xylulose-5-phosphate synthase (EC 2.2.1.7). Genes: dxs (MHIB_18780, A0A7I7X2C8)
  D-glyceraldehyde 3-phosphate + pyruvate + H(+) = 1-deoxy-D-xylulose 5-phosphate + CO2 [RHEA:12605]
